Biotin biosynthesis in Phototrophicus methaneseepsis

Class: Cofactor biosynthesis. Proteins placed by automatic annotation (unreviewed entries).

Member: 8-amino-7-oxononanoate synthase (EC 2.3.1.47). Genes: G4Y79_06500 (A0A7S8EDV4)
  6-carboxyhexanoyl-[ACP] + L-alanine + H(+) = (8S)-8-amino-7-oxononanoate + holo-[ACP] + CO2 [RHEA:42288]
